Chloroalkane and chloroalkene degradation - Vreelandella aquamarina Althf1
KEGG pathway haxi00625
Organism: Vreelandella aquamarina Althf1 (Prokaryotes > Bacteria > other Gammaproteobacteria > Vreelandella)
Derived from the reference map by orthology, which does not show that the pathway is active here.
Class: Metabolism > Xenobiotics biodegradation and metabolism

## Reactions
- Chloroacetaldehyde => Chloroacetic acid. Chloroacetaldehyde + NAD+ + H2O <=> Chloroacetic acid + NADH + H+ (R05286, EC 1.2.1.3). Catalysed by aldehyde dehydrogenase (NAD+): HAALTHF_10860n, HAALTHF_14970n, HAALTHF_15720n, HAALTHF_22210n, HAALTHF_40170n.
- Chloroacetic acid => Glycolate. Chloroacetic acid + H2O <=> Glycolate + Hydrochloric acid (R05287, EC 3.8.1.2). Catalysed by 2-haloacid dehalogenase: HAALTHF_21810n.
- trans-3-Chloro-2-propene-1-ol => trans-3-Chloroallyl aldehyde. trans-3-Chloro-2-propene-1-ol + NAD+ <=> trans-3-Chloroallyl aldehyde + NADH + H+ (R05233, EC 1.1.1.1). Catalysed by alcohol dehydrogenase: HAALTHF_10520n; S-(hydroxymethyl)glutathione dehydrogenase / alcohol dehydrogenase: HAALTHF_22800n; alcohol dehydrogenase, propanol-preferring: HAALTHF_21050n.
- trans-3-Chloroallyl aldehyde => trans-3-Chloroacrylic acid. trans-3-Chloroallyl aldehyde + H2O <=> trans-3-Chloroacrylic acid + 2 H+ (R05237, EC 1.2.1.3). Catalysed by aldehyde dehydrogenase (NAD+): HAALTHF_10860n, HAALTHF_14970n, HAALTHF_15720n, HAALTHF_22210n, HAALTHF_40170n.
- cis-3-Chloro-2-propene-1-ol => cis-3-Chloroallyl aldehyde. cis-3-Chloro-2-propene-1-ol + NAD+ <=> cis-3-Chloroallyl aldehyde + NADH + H+ (R05234, EC 1.1.1.1). Catalysed by alcohol dehydrogenase: HAALTHF_10520n; S-(hydroxymethyl)glutathione dehydrogenase / alcohol dehydrogenase: HAALTHF_22800n; alcohol dehydrogenase, propanol-preferring: HAALTHF_21050n.
- cis-3-Chloroallyl aldehyde => cis-3-Chloroacrylic acid. cis-3-Chloroallyl aldehyde + H2O <=> cis-3-Chloroacrylic acid + 2 H+ (R05238, EC 1.2.1.3). Catalysed by aldehyde dehydrogenase (NAD+): HAALTHF_10860n, HAALTHF_14970n, HAALTHF_15720n, HAALTHF_22210n, HAALTHF_40170n.
